Organism: Sediminibacillus halophilus. Proteins placed by automatic annotation (unreviewed entries).

Member: carnitine 3-dehydrogenase (EC 1.1.1.108). Genes: SAMN05216244_1101 (A0A1G9NPK7)
  carnitine + NAD(+) = 3-dehydrocarnitine + NADH + H(+) [RHEA:19265]

Pathway: carnitine metabolism (amine and polyamine metabolism) in Sediminibacillus halophilus.
